PpGpp biosynthesis in Anaerocolumna aminovalerica

Class: Purine metabolism. Proteins placed by automatic annotation (unreviewed entries).

Sub-pathway: ppGpp from GTP
Step 1 of 2: GTP diphosphokinase (EC 2.7.6.5). Genes: SAMN04489757_102136 (A0A1I5C4W1)
  GTP + ATP = guanosine 3'-diphosphate 5'-triphosphate + AMP [RHEA:22088]

Not placed at a step:
Other members. Genes: SAMN04489757_11862 (A0A1I5GB76), SAMN04489757_12520 (A0A1I5H2Y7)
